Glycine, serine and threonine metabolism in Halomicrobium mukohataei DSM 12286
Subsystem of KBase model GCF_000023965.1, a genome-scale metabolic model of Halomicrobium mukohataei DSM 12286. It holds 16 reactions and 23 genes.
The model file names no subsystems; reactions are grouped by the subsystem or pathway that their identifiers have in BiGG, VMH, KEGG or MetaCyc, so a group may be only a fragment of its pathway.

1. ATP:L-aspartate 4-phosphotransferase, EC 2.7.2.4
   ATP + L-Aspartate <=> ADP + 4-Phospho-L-aspartate  (cytosol)
   Genes: HMUK_RS03620

2. L-Aspartate-4-semialdehyde:NADP+ oxidoreductase (phosphorylating), EC 1.2.1.11
   NADPH + H+ + 4-Phospho-L-aspartate => NADP + Phosphate + L-Aspartate4-semialdehyde  (cytosol)
   Genes: asd

3. L-Homoserine:NAD+ oxidoreductase, EC 1.1.1.3
   NAD + L-Homoserine <=> NADH + H+ + L-Aspartate4-semialdehyde  (cytosol)
   Genes: HMUK_RS02295

4. L-Homoserine:NADP+ oxidoreductase, EC 1.1.1.3
   NADP + L-Homoserine <=> NADPH + H+ + L-Aspartate4-semialdehyde  (cytosol)
   Genes: HMUK_RS02295

5. ATP:(R)-glycerate 3-phosphotransferase, EC 2.7.1.31
   ATP + Glycerate <=> ADP + H+ + 3-Phosphoglycerate  (cytosol)
   Genes: HMUK_RS16450

6. 3-Phospho-D-glycerate:NAD+ 2-oxidoreductase, EC 1.1.1.95
   NAD + 3-Phosphoglycerate <=> NADH + H+ + 3-Phosphonooxypyruvate  (cytosol)
   Genes: HMUK_RS12365 and serA and HMUK_RS00900

7. ATP:L-homoserine O-phosphotransferase, EC 2.7.1.39
   ATP + L-Homoserine <=> ADP + H+ + O-Phospho-L-homoserine  (cytosol)
   Genes: HMUK_RS07850

8. O-phospho-L-homoserine phosphate-lyase (adding water;L-threonine-forming), EC 4.2.3.1, 4.2.99.2
   H2O + O-Phospho-L-homoserine => Phosphate + L-Threonine  (cytosol)
   Genes: HMUK_RS13975 and HMUK_RS03995 and thrC and thrC

9. L-threonine ammonia-lyase (2-oxobutanoate-forming), EC 4.3.1.19
   L-Threonine => NH3 + 2-Oxobutyrate  (cytosol)
   Genes: ilvA

10. L-threonine acetaldehyde-lyase (glycine-forming), EC 4.1.2.5
   L-Threonine <=> Glycine + Acetaldehyde  (cytosol)
   Genes: HMUK_RS09860

11. 5,10-Methylenetetrahydrofolate:glycine hydroxymethyltransferase, EC 2.1.2.1
   H2O + Glycine + 5-10-Methylenetetrahydrofolate <=> L-Serine + Tetrahydrofolate  (cytosol)
   Genes: glyA and glyA

12. L-serine hydro-lyase [adding 1-C-(indol-3-yl)glycerol 3-phosphate; L-tryptophan and glyceraldehyde-3-phosphate-forming], EC 4.2.1.20
   L-Serine + Indoleglycerol phosphate => H2O + L-Tryptophan + Glyceraldehyde3-phosphate  (cytosol)
   Genes: trpA and trpB

13. S-aminomethyldihydrolipoylprotein:(6S)-tetrahydrofolate aminomethyltransferase (ammonia-forming), EC 2.1.2.10
   Tetrahydrofolate + S-Aminomethyldihydrolipoylprotein => NH3 + 5-10-Methylenetetrahydrofolate + Dihydrolipolprotein  (cytosol)
   Genes: gcvT and gcvH

14. dihydrolipoylprotein:NAD+ oxidoreductase, EC 1.8.1.4
   NAD + Dihydrolipolprotein <=> NADH + H+ + Lipoylprotein  (cytosol)
   Genes: HMUK_RS07970 or gcvH or (gcvPB and gcvPA and gcvH)

15. glycine:lipoylprotein oxidoreductase (decarboxylating and acceptor-aminomethylating), EC 1.4.4.2
   Glycine + H+ + Lipoylprotein => CO2 + S-Aminomethyldihydrolipoylprotein  (cytosol)
   Genes: gcvPB or gcvPA

16. O-phospho-L-serine phosphohydrolase, EC 3.1.3.3
   H2O + phosphoserine => Phosphate + L-Serine  (cytosol)
   Genes: serB and HMUK_RS14915